Cell wall organisation > cutin and suberin > cuticular lipid formation > alkane-forming pathway > CER1-CER3 alkane-forming complex
Punica granatum, MapMan bin assignment (PLAZA 5.0)

Identifier: 21.9.1.7.1
Parent bin: Cell wall organisation > cutin and suberin > cuticular lipid formation > alkane-forming pathway
Child terms with annotated genes: Cell wall organisation > cutin and suberin > cuticular lipid formation > alkane-forming pathway > CER1-CER3 alkane-forming complex > aldehyde decarbonylase component CER1 (4); Cell wall organisation > cutin and suberin > cuticular lipid formation > alkane-forming pathway > CER1-CER3 alkane-forming complex > aldehyde-generating component CER3 (1); Cell wall organisation > cutin and suberin > cuticular lipid formation > alkane-forming pathway > CER1-CER3 alkane-forming complex > electron supply module (10)

Cell wall organisation > cutin and suberin > cuticular lipid formation > alkane-forming pathway > CER1-CER3 alkane-forming complex > aldehyde decarbonylase component CER1 (4):
- PGR004G0484
- PGR004G1613
- PGR004G2506
- PGR004G0214

Cell wall organisation > cutin and suberin > cuticular lipid formation > alkane-forming pathway > CER1-CER3 alkane-forming complex > aldehyde-generating component CER3 (1):
- PGR142G3535

Cell wall organisation > cutin and suberin > cuticular lipid formation > alkane-forming pathway > CER1-CER3 alkane-forming complex > electron supply module (10):
PGR042G2120 PGR042G2166 PGR044G2515 PGR083G1625 PGR083G2500 PGR102G1858 PGR102G3364 PGR142G1426 PGR142G2734 PGR142G4162
